Pathway: Other glycan degradation - Rubrobacter xylanophilus
KEGG pathway rxy00511
Organism: Rubrobacter xylanophilus (Prokaryotes > Bacteria > Actinomycetota > Rubrobacter)
Derived from the reference map by orthology, which does not show that the pathway is active here.
Class: Metabolism > Glycan biosynthesis and metabolism

Genes:
* Rxyl_2051: Alpha-mannosidase [K01191; EC 3.2.1.24]
